Organism: Candida maltosa Xu316. Proteins placed by automatic annotation (unreviewed entries).

Sub-pathway: 2-hydroxy-3-oxobutyl phosphate from D-ribulose 5-phosphate
Step 1 of 1: 3,4-dihydroxy-2-butanone-4-phosphate synthase (EC 4.1.99.12). Genes: G210_5751 (M3ISE1)
  D-ribulose 5-phosphate = (2S)-2-hydroxy-3-oxobutyl phosphate + formate + H(+) [RHEA:18457]

Sub-pathway: riboflavin from 2-hydroxy-3-oxobutyl phosphate and 5-amino-6-(D-ribitylamino)uracil
Step 1 of 2: 6,7-dimethyl-8-ribityllumazine synthase (EC 2.5.1.78). Genes: G210_1748 (M3HK85)
  (2S)-2-hydroxy-3-oxobutyl phosphate + 5-amino-6-(D-ribitylamino)uracil = 6,7-dimethyl-8-(1-D-ribityl)lumazine + phosphate + 2 H2O + H(+) [RHEA:26152]

Pathway: riboflavin biosynthesis (cofactor biosynthesis) in Candida maltosa Xu316.
